One subsystem of Path2Models BMID000000140511, a genome-scale metabolic model of Taeniopygia guttata: 21 reactions and 9 genes.
The model assigns no subsystems; reactions are grouped by the KEGG pathway of their KEGG reaction, so a group may be only a fragment of its pathway. Arrows are two-way because the pipeline did not curate directions.

- H(+) + NADPH + folate <-> dihydrofolate(2-) + NADP(+) in the intracellular. dihydrofolate:NADP+ oxidoreductase (EC 1.5.1.3), encoded by DHFR. KEGG R02236.
- H(+) + NADH(2-) + dihydrofolate(2-) <-> (6S)-5,6,7,8-tetrahydrofolate + NAD(+) in the intracellular. 5,6,7,8-tetrahydrofolate:NAD+ oxidoreductase (EC 1.5.1.3), encoded by DHFR. KEGG R00936.
- H(+) + NADH(2-) + folate <-> dihydrofolate(2-) + NAD(+) in the intracellular. dihydrofolate:NAD+ oxidoreductase (EC 1.5.1.3), encoded by DHFR. KEGG R02235.
- H(+) + dihydrofolate(2-) + NADPH <-> NADP(+) + (6S)-5,6,7,8-tetrahydrofolate in the intracellular. 5,6,7,8-tetrahydrofolate:NADP+ oxidoreductase (EC 1.5.1.3), encoded by DHFR. KEGG R00939.
- 2 H(+) + 2 NADPH + folate <-> 2 NADP(+) + (6S)-5,6,7,8-tetrahydrofolate in the intracellular. 5,6,7,8-tetrahydrofolate:NADP+ oxidoreductase (EC 1.5.1.3), encoded by DHFR. KEGG R00940.
- 5,6,7,8-tetrahydrobiopterin + NADP(+) <-> H(+) + D-erythro-7,8-dihydrobiopterin + NADPH in the intracellular. 5,6,7,8-tetrahydrobiopterin:NADP+ oxidoreductase (EC 1.14.16.1, 1.5.1.3, 1.5.1.34), encoded by QDPR. KEGG R01794.
- 5,6,7,8-tetrahydrobiopterin + NAD(+) <-> H(+) + NADH(2-) + D-erythro-7,8-dihydrobiopterin in the intracellular. 5,6,7,8-tetrahydrobiopterin:NAD+ oxidoreductase (EC 1.5.1.34), encoded by QDPR. KEGG R01793.
- 2 H(+) + 2 NADH(2-) + folate <-> (6S)-5,6,7,8-tetrahydrofolate + 2 NAD(+) in the intracellular. 5,6,7,8-tetrahydrofolate:NAD+ oxidoreductase (EC 1.5.1.3), encoded by DHFR. KEGG R00937.
- ATP + (6S)-5,6,7,8-tetrahydrofolate + L-glutamate <-> a tetrahydrofolate-glutamate + ADP + phosphate in the intracellular. Tetrahydrofolate:L-glutamate gamma-ligase (ADP-forming) (EC 6.3.2.17), encoded by FPGS. KEGG R00942.
- (6S)-5,6,7,8-tetrahydrofolate + L-glutamate <-> Tetrahydrofolyl-[Glu](n) + H2O in the intracellular. tetrahydropteroyl-poly-gamma-glutamate gamma-glutamylhydrolase (EC 3.4.19.9), encoded by GGH. KEGG R04242.
- Tetrahydrofolyl-[Glu](n) + ATP + L-glutamate <-> Tetrahydrofolyl-[Glu](n) + ADP + phosphate in the intracellular. Tetrahydrofolyl-[Glu](n):L-glutamate gamma-ligase (ADP-forming) (EC 6.3.2.17), encoded by FPGS. KEGG R04241.
- H(+) + dihydrofolate(2-) + ADP + phosphate <-> ATP + L-glutamate + 7,8-dihydropteroate in the intracellular. 7,8-dihydropteroate:L-glutamate ligase (ADP-forming) (EC 6.3.2.12, 6.3.2.17), encoded by FPGS. KEGG R02237.
- H(+) + H2O + GTP <-> Formamidopyrimidine nucleoside triphosphate in the intracellular. GTP 8,9-hydrolase (EC 3.5.4.16), encoded by GCH1. KEGG R00428.
- H2O + Formamidopyrimidine nucleoside triphosphate <-> 2 H(+) + formate + triaminopyrimidine triphosphate in the intracellular. formamidopyrimidine nucleoside triphosphate amidohydrolase (EC 3.5.4.16), encoded by GCH1. KEGG R05046.
- H(+) + triaminopyrimidine triphosphate <-> 2,5-Diamino-6-(5'-triphosphoryl-3',4'-trihydroxy-2'-oxopentyl)- amino-4-oxopyrimidine in the intracellular. 2,5-Diaminopyrimidine nucleoside triphosphate mutase (EC 3.5.4.16), encoded by GCH1. KEGG R05048.
- H(+) + H2O + 7,8-dihydroneopterin 3'-triphosphate(4-) <-> 2,5-Diamino-6-(5'-triphosphoryl-3',4'-trihydroxy-2'-oxopentyl)- amino-4-oxopyrimidine in the intracellular. 2-Amino-4-hydroxy-6-(erythro-1,2,3-trihydroxypropyl) dihydropteridine triphosphate hydrolase (EC 3.5.4.16), encoded by GCH1. KEGG R04639.
- H2O + GTP <-> diphosphate(3-) + cyclic pyranopterin monophosphate hydrate in the intracellular. GTP 8,9-lyase (cyclic pyranopterin monophosphate-forming) (EC 4.1.99.18), encoded by MOCS1. KEGG R09394.
- cyclic pyranopterin monophosphate hydrate + 2 a sulfur acceptor <-> Molybdopterin in the intracellular. R09395, encoded by MOCS2. KEGG R09395.
- 3 H2O + 7,8-dihydroneopterin 3'-triphosphate(4-) <-> 2 H(+) + 3 phosphate + 7,8-dihydroneopterin in the intracellular. 2-Amino-4-hydroxy-6-(erythro-1,2,3-trihydroxypropyl) dihydropteridine triphosphate phosphohydrolase (alkaline optimum) (EC 3.1.3.1), encoded by LOC100228856. KEGG R04620.
- H(+) + triphosphate(4-) + 6-pyruvoyl-5,6,7,8-tetrahydropterin <-> H(+) + 7,8-dihydroneopterin 3'-triphosphate(4-) in the intracellular. 2-amino-4-hydroxy-6-(erythro-1,2,3-trihydroxypropyl) dihydropteridine triphosphate lyase (EC 4.2.3.12), encoded by PTS. KEGG R04286.
- H(+) + H2O + 7,8-dihydroneopterin 3'-triphosphate(4-) <-> 2 H(+) + 6-carboxy-5,6,7,8-tetrahydropterin + triphosphate(4-) + acetaldehyde in the intracellular. 7,8-dihydroneopterin 3'-triphosphate acetaldehyde-lyase (6-carboxy-5,6,7,8-tetrahydropterin and triphosphate-forming) (EC 4.1.2.50), encoded by PTS. KEGG R09959.

Subsystem: Folate biosynthesis